# Purine metabolism - Thauera aminoaromatica
KEGG pathway tmz00230
Organism: Thauera aminoaromatica (Prokaryotes > Bacteria > Betaproteobacteria > Thauera)
The steps and any description are KEGG's general ones. This genome's genes are matched to them by orthology.
Class: Metabolism > Nucleotide metabolism

De novo purine biosynthesis, PRPP + glutamine => IMP (module M00048, complete in this genome)
1. 5-Phospho-alpha-D-ribose 1-diphosphate + L-Glutamine => 5-Phosphoribosylamine. 5-Phosphoribosylamine + Diphosphate + L-Glutamate <=> L-Glutamine + 5-Phospho-alpha-D-ribose 1-diphosphate + H2O (R01072, EC 2.4.2.14). Catalysed by amidophosphoribosyltransferase: Tmz1t_3056.
2. 5-Phosphoribosylamine => 5'-Phosphoribosylglycinamide. ATP + 5-Phosphoribosylamine + Glycine <=> ADP + Orthophosphate + 5'-Phosphoribosylglycinamide (R04144, EC 6.3.4.13). Catalysed by phosphoribosylamine---glycine ligase: Tmz1t_1442.
3. 5'-Phosphoribosylglycinamide => 5'-Phosphoribosyl-N-formylglycinamide. 10-Formyltetrahydrofolate + 5'-Phosphoribosylglycinamide <=> Tetrahydrofolate + 5'-Phosphoribosyl-N-formylglycinamide (R04325, EC 2.1.2.2). Catalysed by phosphoribosylglycinamide formyltransferase 1: Tmz1t_1824.
4. 5'-Phosphoribosyl-N-formylglycinamide => 2-(Formamido)-N1-(5'-phosphoribosyl)acetamidine. ATP + 5'-Phosphoribosyl-N-formylglycinamide + L-Glutamine + H2O <=> ADP + Orthophosphate + 2-(Formamido)-N1-(5'-phosphoribosyl)acetamidine + L-Glutamate (R04463, EC 6.3.5.3). Catalysed by phosphoribosylformylglycinamidine synthase: Tmz1t_3203.
5. 2-(Formamido)-N1-(5'-phosphoribosyl)acetamidine => Aminoimidazole ribotide. ATP + 2-(Formamido)-N1-(5'-phosphoribosyl)acetamidine <=> ADP + Orthophosphate + Aminoimidazole ribotide (R04208, EC 6.3.3.1). Catalysed by phosphoribosylformylglycinamidine cyclo-ligase: Tmz1t_2758.
6. Aminoimidazole ribotide => 5-Carboxyamino-1-(5-phospho-D-ribosyl)imidazole. ATP + Aminoimidazole ribotide + HCO3- <=> ADP + Orthophosphate + 5-Carboxyamino-1-(5-phospho-D-ribosyl)imidazole (R07404, EC 6.3.4.18). Catalysed by 5-(carboxyamino)imidazole ribonucleotide synthase: Tmz1t_3188.
7. 5-Carboxyamino-1-(5-phospho-D-ribosyl)imidazole <=> 1-(5-Phospho-D-ribosyl)-5-amino-4-imidazolecarboxylate (R07405, EC 5.4.99.18). Catalysed by 5-(carboxyamino)imidazole ribonucleotide mutase: Tmz1t_3189.
8. 1-(5-Phospho-D-ribosyl)-5-amino-4-imidazolecarboxylate <=> 1-(5'-Phosphoribosyl)-5-amino-4-(N-succinocarboxamide)-imidazole. ATP + 1-(5-Phospho-D-ribosyl)-5-amino-4-imidazolecarboxylate + L-Aspartate <=> ADP + Orthophosphate + 1-(5'-Phosphoribosyl)-5-amino-4-(N-succinocarboxamide)-imidazole (R04591, EC 6.3.2.6). Catalysed by phosphoribosylaminoimidazole-succinocarboxamide synthase: Tmz1t_1483.
9. 1-(5'-Phosphoribosyl)-5-amino-4-(N-succinocarboxamide)-imidazole <=> 1-(5'-Phosphoribosyl)-5-amino-4-imidazolecarboxamide. 1-(5'-Phosphoribosyl)-5-amino-4-(N-succinocarboxamide)-imidazole <=> Fumarate + 1-(5'-Phosphoribosyl)-5-amino-4-imidazolecarboxamide (R04559, EC 4.3.2.2). Catalysed by adenylosuccinate lyase: Tmz1t_3412.
10. 1-(5'-Phosphoribosyl)-5-amino-4-imidazolecarboxamide => 1-(5'-Phosphoribosyl)-5-formamido-4-imidazolecarboxamide. 10-Formyltetrahydrofolate + 1-(5'-Phosphoribosyl)-5-amino-4-imidazolecarboxamide <=> Tetrahydrofolate + 1-(5'-Phosphoribosyl)-5-formamido-4-imidazolecarboxamide (R04560, EC 2.1.2.3). Catalysed by phosphoribosylaminoimidazolecarboxamide formyltransferase / IMP cyclohydrolase: Tmz1t_1443.
11. 1-(5'-Phosphoribosyl)-5-formamido-4-imidazolecarboxamide <=> IMP. IMP + H2O <=> 1-(5'-Phosphoribosyl)-5-formamido-4-imidazolecarboxamide (R01127, EC 3.5.4.10). Catalysed by phosphoribosylaminoimidazolecarboxamide formyltransferase / IMP cyclohydrolase: Tmz1t_1443.

Adenine ribonucleotide degradation, AMP => Urate (module M00958, complete in this genome)
1. AMP => IMP. Reaction R00181. No gene is listed for this step.
2. IMP => Inosine. IMP + H2O <=> Inosine + Orthophosphate (R01126, EC 3.1.3.5). Catalysed by 5'/3'-nucleotidase: Tmz1t_3017; 5'-nucleotidase / UDP-sugar diphosphatase: Tmz1t_1134.
3. From the substrate of step 1: AMP => Adenosine. AMP + H2O <=> Adenosine + Orthophosphate (R00183, EC 3.1.3.5). Catalysed by 5'/3'-nucleotidase: Tmz1t_3017; 5'-nucleotidase / UDP-sugar diphosphatase: Tmz1t_1134.
4. Adenosine => Inosine. Adenosine + H2O <=> Inosine + Ammonia (R01560, EC 3.5.4.4). Catalysed by purine-nucleoside/S-methyl-5'-thioadenosine phosphorylase / adenosine deaminase: Tmz1t_3126.
5. Inosine <=> Hypoxanthine. Inosine + Orthophosphate <=> Hypoxanthine + alpha-D-Ribose 1-phosphate (R01863, EC 2.4.2.1). Catalysed by purine-nucleoside/S-methyl-5'-thioadenosine phosphorylase / adenosine deaminase: Tmz1t_3126; purine/pyrimidine-nucleoside phosphorylase: Tmz1t_2672.
6. Hypoxanthine => Xanthine. Hypoxanthine + NAD+ + H2O <=> Xanthine + NADH + H+ (R01768, EC 1.17.1.4). Catalysed by xanthine dehydrogenase small subunit: Tmz1t_1339; xanthine dehydrogenase large subunit: Tmz1t_1338.
7. Xanthine => Urate. Xanthine + NAD+ + H2O <=> Urate + NADH + H+ (R02103, EC 1.17.1.4). Catalysed by xanthine dehydrogenase small subunit: Tmz1t_1339; xanthine dehydrogenase large subunit: Tmz1t_1338.

Guanine ribonucleotide biosynthesis, IMP => GDP,GTP (module M00050, complete in this genome)
1. IMP => Xanthosine 5'-phosphate. IMP + NAD+ + H2O <=> Xanthosine 5'-phosphate + NADH + H+ (R01130, EC 1.1.1.205). Catalysed by IMP dehydrogenase: Tmz1t_2623.
2. Xanthosine 5'-phosphate => GMP. ATP + Xanthosine 5'-phosphate + Ammonia <=> AMP + Diphosphate + GMP (R01230, EC 6.3.5.2). Catalysed by GMP synthase (glutamine-hydrolysing): Tmz1t_0983, Tmz1t_2622. Alternatively: ATP + Xanthosine 5'-phosphate + L-Glutamine + H2O <=> AMP + Diphosphate + GMP + L-Glutamate (R01231, EC 6.3.5.2). Catalysed by GMP synthase (glutamine-hydrolysing): Tmz1t_0983, Tmz1t_2622.
3. GMP <=> GDP. ATP + GMP <=> ADP + GDP (R00332, EC 2.7.4.8). Catalysed by guanylate kinase: Tmz1t_4019.
4. GDP <=> GTP. ATP + GDP <=> ADP + GTP (R00330, EC 2.7.4.6). Catalysed by nucleoside-diphosphate kinase: Tmz1t_3394.

Adenine ribonucleotide biosynthesis, IMP => ADP,ATP (module M00049, complete in this genome)
1. IMP => N6-(1,2-Dicarboxyethyl)-AMP. GTP + IMP + L-Aspartate <=> GDP + Orthophosphate + N6-(1,2-Dicarboxyethyl)-AMP (R01135, EC 6.3.4.4). Catalysed by adenylosuccinate synthase: Tmz1t_3379.
2. N6-(1,2-Dicarboxyethyl)-AMP => AMP. N6-(1,2-Dicarboxyethyl)-AMP <=> Fumarate + AMP (R01083, EC 4.3.2.2). Catalysed by adenylosuccinate lyase: Tmz1t_3412.
3. AMP <=> ADP. ATP + AMP <=> 2 ADP (R00127, EC 2.7.4.3). Catalysed by adenylate kinase: Tmz1t_3212.
4. ADP <=> ATP. ATP + NDP <=> ADP + Nucleoside triphosphate (R00331, EC 2.7.4.6). Catalysed by nucleoside-diphosphate kinase: Tmz1t_3394.

Guanine ribonucleotide degradation, GMP => Urate (module M00959, complete in this genome)
1. GMP => Guanosine. GMP + H2O <=> Guanosine + Orthophosphate (R01227, EC 3.1.3.5). Catalysed by 5'/3'-nucleotidase: Tmz1t_3017; 5'-nucleotidase / UDP-sugar diphosphatase: Tmz1t_1134.
2. Guanosine <=> Guanine. Guanosine + Orthophosphate <=> Guanine + alpha-D-Ribose 1-phosphate (R02147, EC 2.4.2.1). Catalysed by purine-nucleoside/S-methyl-5'-thioadenosine phosphorylase / adenosine deaminase: Tmz1t_3126; purine/pyrimidine-nucleoside phosphorylase: Tmz1t_2672.
3. Guanine => Xanthine. Guanine + H2O <=> Xanthine + Ammonia (R01676, EC 3.5.4.3). Catalysed by guanine deaminase: Tmz1t_1336.
4. Xanthine => Urate. Reaction R02103 (Tmz1t_1339, Tmz1t_1338), as in step 7 of module M00958.

Purine degradation, xanthine => urea (module M00546, partly present)
1. Xanthine => Urate. Reaction R02103 (Tmz1t_1339, Tmz1t_1338), as in step 7 of module M00958.
2. Urate => 5-Hydroxyisourate. Reaction R02106 or R09514. No gene is listed for this step.
3. 5-Hydroxyisourate => 5-Hydroxy-2-oxo-4-ureido-2,5-dihydro-1H-imidazole-5-carboxylate. 5-Hydroxyisourate + H2O <=> 5-Hydroxy-2-oxo-4-ureido-2,5-dihydro-1H-imidazole-5-carboxylate (R06601, EC 3.5.2.17). Catalysed by 5-hydroxyisourate hydrolase: Tmz1t_1346.
4. 5-Hydroxy-2-oxo-4-ureido-2,5-dihydro-1H-imidazole-5-carboxylate => (S)-Allantoin. 5-Hydroxy-2-oxo-4-ureido-2,5-dihydro-1H-imidazole-5-carboxylate <=> (S)-Allantoin + CO2 (R06604, EC 4.1.1.97). Catalysed by 2-oxo-4-hydroxy-4-carboxy-5-ureidoimidazoline decarboxylase: Tmz1t_1344.
5. (S)-Allantoin <=> Allantoate. (S)-Allantoin + H2O <=> Allantoate (R02425, EC 3.5.2.5). Catalysed by allantoinase: Tmz1t_1343.
6. Allantoate <=> Urea. Allantoate + H2O <=> (S)-Ureidoglycolate + Urea (R02422, EC 3.5.3.4). Catalysed by allantoicase: Tmz1t_1342.

Deoxyribonucleotide biosynthesis, ADP/GDP/CDP/UDP => dATP/dGTP/dCTP/dUTP (module M00053, partly present)
1. ADP => dADP. dADP + Thioredoxin disulfide + H2O <=> Thioredoxin + ADP (R02017, EC 1.17.4.1). Catalysed by ribonucleoside-diphosphate reductase alpha chain: Tmz1t_1360.
2. dADP <=> dATP. ATP + dADP <=> ADP + dATP (R01137, EC 2.7.4.6). Catalysed by nucleoside-diphosphate kinase: Tmz1t_3394.
3. New starting compound: GDP => dGDP. dGDP + Thioredoxin disulfide + H2O <=> GDP + Thioredoxin (R02019, EC 1.17.4.1). Catalysed by ribonucleoside-diphosphate reductase alpha chain: Tmz1t_1360.
4. dGDP <=> dGTP. ATP + dGDP <=> ADP + dGTP (R01857, EC 2.7.4.6). Catalysed by nucleoside-diphosphate kinase: Tmz1t_3394.
5. New starting compound: CDP => dCDP. dCDP + Thioredoxin disulfide + H2O <=> Thioredoxin + CDP (R02024, EC 1.17.4.1). Catalysed by ribonucleoside-diphosphate reductase alpha chain: Tmz1t_1360.
6. dCDP => dCTP. ATP + dCDP <=> ADP + dCTP (R02326, EC 2.7.4.6). Catalysed by nucleoside-diphosphate kinase: Tmz1t_3394.
7. New starting compound: UDP => dUDP. dUDP + Thioredoxin disulfide + H2O <=> Thioredoxin + UDP (R02018, EC 1.17.4.1). Catalysed by ribonucleoside-diphosphate reductase alpha chain: Tmz1t_1360.
8. dUDP => dUTP. ATP + dUDP <=> ADP + dUTP (R02331, EC 2.7.4.6). Catalysed by nucleoside-diphosphate kinase: Tmz1t_3394.

Further reactions
D-Ribose 5-phosphate => 5-Phospho-alpha-D-ribose 1-diphosphate. ATP + D-Ribose 5-phosphate <=> AMP + 5-Phospho-alpha-D-ribose 1-diphosphate (R01049, EC 2.7.6.1). Catalysed by ribose-phosphate pyrophosphokinase: Tmz1t_0614, Tmz1t_3540, Tmz1t_3627.
AMP => Adenine. AMP + H2O <=> Adenine + D-Ribose 5-phosphate (R00182, EC 3.2.2.4). Catalysed by AMP nucleosidase: Tmz1t_0088.
Adenine => Hypoxanthine. Adenine + H2O <=> Hypoxanthine + Ammonia (R01244, EC 3.5.4.2). Catalysed by adenine deaminase: Tmz1t_0648.
Hypoxanthine => IMP. IMP + Diphosphate <=> Hypoxanthine + 5-Phospho-alpha-D-ribose 1-diphosphate (R01132, EC 2.4.2.8). Catalysed by hypoxanthine phosphoribosyltransferase: Tmz1t_0670.
dAMP <=> dADP. ATP + dAMP <=> ADP + dADP (R01547, EC 2.7.4.3). Catalysed by adenylate kinase: Tmz1t_3212.
dAMP <=> Deoxyadenosine. dAMP + H2O <=> Deoxyadenosine + Orthophosphate (R02088, EC 3.1.3.5). Catalysed by 5'/3'-nucleotidase: Tmz1t_3017; 5'-nucleotidase / UDP-sugar diphosphatase: Tmz1t_1134.
Adenosine <=> AMP. ATP + Adenosine <=> ADP + AMP (R00185, EC 2.7.1.20). Catalysed by adenosine kinase: Tmz1t_3450.
Adenosine <=> Adenine. Adenosine + Orthophosphate <=> Adenine + alpha-D-Ribose 1-phosphate (R01561, EC 2.4.2.1). Catalysed by purine-nucleoside/S-methyl-5'-thioadenosine phosphorylase / adenosine deaminase: Tmz1t_3126; purine/pyrimidine-nucleoside phosphorylase: Tmz1t_2672.
Xanthine => Xanthosine 5'-phosphate. Xanthosine 5'-phosphate + Diphosphate <=> Xanthine + 5-Phospho-alpha-D-ribose 1-diphosphate (R02142, EC 2.4.2.22, 2.4.2.8). Catalysed by hypoxanthine phosphoribosyltransferase: Tmz1t_0670; xanthine phosphoribosyltransferase: Tmz1t_2510.
Xanthosine 5'-phosphate => Xanthosine. Xanthosine 5'-phosphate + H2O <=> Xanthosine + Orthophosphate (R02719, EC 3.1.3.5). Catalysed by 5'/3'-nucleotidase: Tmz1t_3017; 5'-nucleotidase / UDP-sugar diphosphatase: Tmz1t_1134.
Xanthosine <=> Xanthine. Xanthosine + Orthophosphate <=> Xanthine + alpha-D-Ribose 1-phosphate (R02297, EC 2.4.2.1). Catalysed by purine/pyrimidine-nucleoside phosphorylase: Tmz1t_2672.
(S)-Ureidoglycolate <=> Urea + Glyoxylate. (S)-Ureidoglycolate <=> Glyoxylate + Urea (R00776, EC 4.3.2.3). Catalysed by ureidoglycolate lyase: Tmz1t_1341.
Urea => HCO3- + Ammonia. Urea + 2 H2O <=> HCO3- + 2 Ammonia (R13420, EC 3.5.1.5). Catalysed by urease subunit alpha: Tmz1t_3939; urease subunit beta: Tmz1t_3938; urease subunit gamma: Tmz1t_3937.
ADP => P1,P4-Bis(5'-adenosyl)tetraphosphate. ADP + ATP <=> Orthophosphate + P1,P4-Bis(5'-adenosyl)tetraphosphate (R00126, EC 2.7.7.53). Catalysed by sulfate adenylyltransferase (ADP) / ATP adenylyltransferase: Tmz1t_2002, Tmz1t_3630.
P1,P4-Bis(5'-adenosyl)tetraphosphate => ADP. P1,P4-Bis(5'-adenosyl)tetraphosphate + H2O <=> 2 ADP (R00125, EC 3.6.1.41). Catalysed by bis(5'-nucleosyl)-tetraphosphatase (symmetrical): Tmz1t_3454.
ATP => 3',5'-Cyclic AMP. ATP <=> 3',5'-Cyclic AMP + Diphosphate (R00089, EC 4.6.1.1). Catalysed by adenylate cyclase: Tmz1t_3539.
Guanine => GMP. GMP + Diphosphate <=> Guanine + 5-Phospho-alpha-D-ribose 1-diphosphate (R01229, EC 2.4.2.22, 2.4.2.8). Catalysed by hypoxanthine phosphoribosyltransferase: Tmz1t_0670; xanthine phosphoribosyltransferase: Tmz1t_2510.
dGTP => dGMP. dGTP + H2O <=> dGMP + Diphosphate (R01855, EC 3.6.1.-). Catalysed by XTP/dITP diphosphohydrolase: Tmz1t_4025.
dGMP <=> Deoxyguanosine. dGMP + H2O <=> Deoxyguanosine + Orthophosphate (R01968, EC 3.1.3.5). Catalysed by 5'/3'-nucleotidase: Tmz1t_3017; 5'-nucleotidase / UDP-sugar diphosphatase: Tmz1t_1134.
dGMP <=> dGDP. ATP + dGMP <=> ADP + dGDP (R02090, EC 2.7.4.8). Catalysed by guanylate kinase: Tmz1t_4019.
N6-Succino-2-amino-2'-deoxyadenylate => dZMP. N6-Succino-2-amino-2'-deoxyadenylate <=> dZMP + Fumarate (R12851, EC 4.3.2.2). Catalysed by adenylosuccinate lyase: Tmz1t_3412.
dZMP => dZDP. dZMP + ATP <=> dZDP + ADP (R12852, EC 2.7.4.8). Catalysed by guanylate kinase: Tmz1t_4019.
dZDP => dZTP. dZDP + ATP <=> dZTP + ADP (R12853, EC 2.7.4.6). Catalysed by nucleoside-diphosphate kinase: Tmz1t_3394.
dGTP => Deoxyguanosine. dGTP + H2O <=> Deoxyguanosine + Triphosphate (R01856, EC 3.1.5.1). Catalysed by dGTPase: Tmz1t_0841.
GTP => Guanosine 3'-diphosphate 5'-triphosphate. ATP + GTP <=> AMP + Guanosine 3'-diphosphate 5'-triphosphate (R00429, EC 2.7.6.5). Catalysed by GTP pyrophosphokinase: Tmz1t_2280; GTP diphosphokinase / guanosine-3',5'-bis(diphosphate) 3'-diphosphatase: Tmz1t_4017.
Guanosine 3'-diphosphate 5'-triphosphate <=> Guanosine 3',5'-bis(diphosphate). Guanosine 3'-diphosphate 5'-triphosphate + H2O <=> Guanosine 3',5'-bis(diphosphate) + Orthophosphate (R03409, EC 3.6.1.11, 3.6.1.40). Catalysed by exopolyphosphatase / guanosine-5'-triphosphate,3'-diphosphate pyrophosphatase: Tmz1t_2278.
Guanosine 3',5'-bis(diphosphate) <=> GDP. Guanosine 3',5'-bis(diphosphate) + H2O <=> GDP + Diphosphate (R00336, EC 3.1.7.2). Catalysed by GTP diphosphokinase / guanosine-3',5'-bis(diphosphate) 3'-diphosphatase: Tmz1t_4017.
GTP => 3',5'-Cyclic GMP. GTP <=> 3',5'-Cyclic GMP + Diphosphate (R00434, EC 4.6.1.1). Catalysed by adenylate cyclase: Tmz1t_3539.
IDP <=> ITP. ATP + IDP <=> ADP + ITP (R00722, EC 2.7.4.6). Catalysed by nucleoside-diphosphate kinase: Tmz1t_3394.
ITP => IMP. ITP + H2O <=> IMP + Diphosphate (R00720, EC 3.6.1.66). Catalysed by XTP/dITP diphosphohydrolase: Tmz1t_4025.
ADP-ribose => D-Ribose 5-phosphate. ADP-ribose + H2O <=> AMP + D-Ribose 5-phosphate (R01054, EC 3.6.1.13, 3.6.1.-). Catalysed by ADP-ribose diphosphatase: Tmz1t_1757.
alpha-D-Ribose 1-phosphate <=> D-Ribose 5-phosphate (R01057, EC 5.4.2.2). Catalysed by phosphoglucomutase: Tmz1t_2749; phosphomannomutase / phosphoglucomutase: Tmz1t_1206.
XTP => Xanthosine 5'-phosphate. XTP + H2O <=> Xanthosine 5'-phosphate + Diphosphate (R02720, EC 3.6.1.66). Catalysed by XTP/dITP diphosphohydrolase: Tmz1t_4025.
dIDP <=> dITP. ATP + dIDP <=> ADP + dITP (R03530, EC 2.7.4.6). Catalysed by nucleoside-diphosphate kinase: Tmz1t_3394.
dITP => 2'-Deoxyinosine 5'-phosphate. dITP + H2O <=> 2'-Deoxyinosine 5'-phosphate + Diphosphate (R03531, EC 3.6.1.66). Catalysed by XTP/dITP diphosphohydrolase: Tmz1t_4025.
3'-AMP => Adenosine. 3'-AMP + H2O <=> Adenosine + Orthophosphate (R01562, EC 3.1.3.6). Catalysed by 5'/3'-nucleotidase: Tmz1t_3017.
Guanosine 3'-phosphate => Guanosine. Guanosine 3'-phosphate + H2O <=> Guanosine + Orthophosphate (R02148, EC 3.1.3.6). Catalysed by 5'/3'-nucleotidase: Tmz1t_3017.
Sulfate => Adenylyl sulfate. ATP + Sulfate <=> Diphosphate + Adenylyl sulfate (R00529, EC 2.7.7.4). Catalysed by bifunctional enzyme CysN/CysC: Tmz1t_1398; sulfate adenylyltransferase subunit 1: Tmz1t_0793; sulfate adenylyltransferase subunit 2: Tmz1t_0794, Tmz1t_1397.
Adenylyl sulfate => 3'-Phosphoadenylyl sulfate. ATP + Adenylyl sulfate <=> ADP + 3'-Phosphoadenylyl sulfate (R00509, EC 2.7.1.25). Catalysed by bifunctional enzyme CysN/CysC: Tmz1t_1398.
Adenylyl sulfate => P1,P4-Bis(5'-adenosyl)tetraphosphate. Adenylyl sulfate + ATP <=> Sulfate + P1,P4-Bis(5'-adenosyl)tetraphosphate (R01618, EC 2.7.7.53). Catalysed by sulfate adenylyltransferase (ADP) / ATP adenylyltransferase: Tmz1t_2002, Tmz1t_3630.

Modules complete in this genome
De novo purine biosynthesis, PRPP + glutamine => IMP (M00048)
Adenine ribonucleotide biosynthesis, IMP => ADP,ATP (M00049)
Guanine ribonucleotide biosynthesis, IMP => GDP,GTP (M00050)
PRPP biosynthesis, ribose-5P => PRPP (M00005)
Guanine ribonucleotide degradation, GMP => Urate (M00959)
Adenine ribonucleotide degradation, AMP => Urate (M00958)
